# Glycerolipid metabolism - Atta cephalotes (leaf cutting ant)
KEGG pathway acep00561
Organism: Atta cephalotes (leaf cutting ant) (Eukaryotes > Animals > Insects > Hymenoptera)
Genes are placed on KEGG's reference pathway by orthology. The organism may not use every step.
Class: Metabolism > Lipid metabolism

[Triacylglycerol biosynthesis (module M00089, complete in this genome)]
(1) sn-Glycerol 3-phosphate => 1-Acyl-sn-glycerol 3-phosphate. sn-Glycerol 3-phosphate + Acyl-CoA <=> 1-Acyl-sn-glycerol 3-phosphate + CoA (R00851, EC 2.3.1.15). Catalysed by glycerol-3-phosphate O-acyltransferase 1/2: mino (105618512); glycerol-3-phosphate O-acyltransferase 3/4: Gpat4 (105618500).
(2) 1-Acyl-sn-glycerol 3-phosphate => Phosphatidate. Phosphatidate + CoA <=> 1-Acyl-sn-glycerol 3-phosphate + Acyl-CoA (R02241, EC 2.3.1.51). Catalysed by lysophosphatidate acyltransferase: Agpat1 (105619932); lysophospholipid acyltransferase 1/2: oys (105624643); lysophosphatidic acid acyltransferase / lysophosphatidylinositol acyltransferase: 105625636.
(3) Phosphatidate => 1,2-Diacyl-sn-glycerol. Phosphatidate + H2O <=> 1,2-Diacyl-sn-glycerol + Orthophosphate (R02239, EC 3.1.3.4). Catalysed by phospholipid phosphatase: wun (105622438), 105627362; phosphatidate phosphatase LPIN: Lpin (105622436).
(4) 1,2-Diacyl-sn-glycerol => Triacylglycerol. Triacylglycerol + CoA <=> 1,2-Diacyl-sn-glycerol + Acyl-CoA (R02251, EC 2.3.1.20). Catalysed by diacylglycerol O-acyltransferase 1: mdy (105618616).

[Acylglycerol degradation (module M00098, complete in this genome)]
(1) Triacylglycerol => 1,2-Diacyl-sn-glycerol. Triacylglycerol + H2O <=> 1,2-Diacyl-sn-glycerol + Fatty acid (R02250, EC 3.1.1.3). Catalysed by pancreatic triacylglycerol lipase: 105620072, 105620148, 105617498, 105621902, 105625918, 105619081, 105622570; patatin-like phospholipase domain-containing protein 2: bmm (105619246).
(2) 1,2-Diacyl-sn-glycerol => 1-Acylglycerol. 1,2-Diacyl-sn-glycerol + H2O <=> 1-Acylglycerol + Fatty acid (R02687, EC 3.1.1.3). Catalysed by pancreatic triacylglycerol lipase: 105620072, 105620148, 105617498, 105621902, 105625918, 105619081, 105622570; patatin-like phospholipase domain-containing protein 2: bmm.
(3) 1-Acylglycerol => Glycerol. 1-Acylglycerol + H2O <=> Glycerol + Fatty acid (R01351, EC 3.1.1.23). Catalysed by abhydrolase domain-containing protein 16A: 105618629.

[Further reactions]
Glycerol => sn-Glycerol 3-phosphate. ATP + Glycerol <=> ADP + sn-Glycerol 3-phosphate (R00847, EC 2.7.1.30). Catalysed by glycerol kinase: Gk2 (105620475), 105625166, 105626922.
1-Acylglycerol => 1-Acyl-sn-glycerol 3-phosphate. ATP + 1-Acylglycerol <=> ADP + 1-Acyl-sn-glycerol 3-phosphate (R02757, EC 2.7.1.94). Catalysed by acylglycerol kinase: Mulk (105623283).
1-Acylglycerol => 1,2-Diacyl-sn-glycerol. Acyl-CoA + 1-Acylglycerol <=> CoA + 1,2-Diacyl-sn-glycerol (R03755, EC 2.3.1.22). Catalysed by 2-acylglycerol O-acyltransferase 2: 105625934.
1,2-Diacyl-sn-glycerol => Phosphatidate. ATP + 1,2-Diacyl-sn-glycerol <=> ADP + Phosphatidate (R02240, EC 2.7.1.107). Catalysed by diacylglycerol kinase (ATP): Dgkepsilon (105621590), 105621174, Dgk (105624132), rdgA (105618825), 105625393.
1-Acylglycerol => 1,2-Diacyl-sn-glycerol. 2,3-Dehydroacyl-CoA + 1-Acylglycerol <=> CoA + 1,2-Diacyl-sn-glycerol (R03756, EC 2.3.1.22). Catalysed by 2-acylglycerol O-acyltransferase 2: 105625934.
D-Glyceraldehyde <=> D-Glycerate. D-Glyceraldehyde + NAD+ + H2O <=> D-Glycerate + NADH + H+ (R01752, EC 1.2.1.3). Catalysed by aldehyde dehydrogenase (NAD+): 105617526, Aldh (105623312); aldehyde dehydrogenase family 7 member A1: Aldh7A1 (105619807).
D-Glycerate => 2-Phospho-D-glycerate. D-Glycerate + ATP <=> 2-Phospho-D-glycerate + ADP (R08572, EC 2.7.1.165). Catalysed by glycerate 2-kinase: 105622280.
Glycerol <=> D-Glyceraldehyde. Glycerol + NADP+ <=> D-Glyceraldehyde + NADPH + H+ (R01041, EC 1.1.1.2). Catalysed by alcohol dehydrogenase (NADP+): 105617563, 105617568.

[Modules complete in this genome]
Acylglycerol degradation (M00098)
Triacylglycerol biosynthesis (M00089)
